Pathway: Bacterial chemotaxis - Ligilactobacillus ruminis
KEGG pathway lrm02030
Organism: Ligilactobacillus ruminis (Prokaryotes > Bacteria > Bacilli > Ligilactobacillus)
Projected from a reference pathway through KEGG orthologs, so not all of it need apply to this organism.
Class: Cellular Processes > Cell motility

Interactions and regulation (reference wiring, genes placed by orthology):
  Key: -> activation, -| inhibition, => induced expression, =| repressed expression, --- binding, -+- dissociation, ..> indirect effect, -/- lost interaction, ... state change.
  cheA -> cheY; cheB (phosphorylation)
  cheB -> LRC_03910 [mcp] group (LRC_03910 [mcp], LRC_09830 [mcp], LRC_11150 [mcp], LRC_15460 [mcp], LRC_15880 [mcp], LRC_16170 [mcp], LRC_19070 [mcp], LRC_19090 [mcp]) (demethylation, inhibition)
  LRC_03910 [mcp] group -> the complex of cheW + cheA
  cheY ..> the complex of fliY + fliM + fliG
  cheY -+- cheC
  cheC --- cheD
  cheD -> LRC_03910 [mcp] group
  the complex of fliY + fliM + fliG ..> the complex of motA + motB
  cheR -> LRC_03910 [mcp] group (methylation, inhibition)
  fliY -| cheY (dephosphorylation)

Genes:
  LRC_03910: Methyl-accepting chemotaxis sensory transducer [K03406]
  LRC_09830: methyl-accepting chemotaxis sensory transducer [K03406]
  LRC_11150: methyl-accepting chemotaxis sensory transducer [K03406]
  LRC_15460: Methyl accepting chemotaxis protein [K03406]
  LRC_15880: Methyl-accepting chemotaxis sensory transducer [K03406]
  LRC_16170: Methyl accepting chemotaxis protein [K03406]
  LRC_19070: Methyl-accepting chemotaxis protein [K03406]
  LRC_19090: Methyl-accepting chemotaxis protein, containing HAMP domain [K03406]
  cheA (LRC_15830): Chemotaxis protein, cheA [K03407; EC 2.7.13.3]
  cheW (LRC_15800): Chemotaxis protein, CheW [K03408]
  cheW (LRC_15870): Chemotaxis protein, cheW [K03408]
  cheY (LRC_15810): Chemotaxis protein, CheY [K03413]
  cheC (LRC_15820): Chemotaxis protein, CheC [K03410]
  cheB (LRC_15850): Chemotaxis response regulator protein-glutamate methylesterase [K03412; EC 3.1.1.61, 3.5.1.44]
  cheD (LRC_15860): Chemotaxis protein, CheD [K03411; EC 3.5.1.44]
  cheR (LRC_15840): Chemotaxis protein methyltransferase [K00575; EC 2.1.1.80]
  fliG (LRC_16080): Flagellar motor switch protein, FliG [K02410]
  fliM (LRC_15790): Flagellar motor switch protein [K02416]
  fliY (LRC_15780): Flagellar motor switch protein [K02417]
  motA (LRC_16150): Flagellar motor protein, MotA [K02556]
  motB (LRC_16140): Flagellar motor protein, MotB [K02557]
